Organism: Candidatus Burkholderia verschuerenii. Proteins placed by automatic annotation (unreviewed entries).

Sub-pathway: chorismate from D-erythrose 4-phosphate and phosphoenolpyruvate
Step 1 of 7: 3-deoxy-7-phosphoheptulonate synthase (EC 2.5.1.54). Genes: BVER_03486c (A0A0L0M859), BVER_06133 (A0A0L0MHE0)
  D-erythrose 4-phosphate + phosphoenolpyruvate + H2O = 7-phospho-2-dehydro-3-deoxy-D-arabino-heptonate + phosphate [RHEA:14717]
Step 2 of 7: 3-dehydroquinate synthase (EC 4.2.3.4). Genes: aroB (BVER_02808, A0A0L0MFB8)
  7-phospho-2-dehydro-3-deoxy-D-arabino-heptonate = 3-dehydroquinate + phosphate [RHEA:21968]
Step 3 of 7: 3-dehydroquinate dehydratase (EC 4.2.1.10). Genes: aroQ (BVER_00019c, A0A0L0MAC4), aroQ (BVER_02997c, A0A0L0MFI0)
  3-dehydroquinate = 3-dehydroshikimate + H2O [RHEA:21096]
Step 4 of 7: shikimate dehydrogenase (NADP(+)) (EC 1.1.1.25). Genes: aroE (BVER_01113c, A0A0L0MB46), aroE (BVER_00132c, A0A0L0MCY2)
  shikimate + NADP(+) = 3-dehydroshikimate + NADPH + H(+) [RHEA:17737]
Step 5 of 7: shikimate kinase (EC 2.7.1.71). Genes: aroK (BVER_02807, A0A0L0ME93)
  shikimate + ATP = 3-phosphoshikimate + ADP + H(+) [RHEA:13121]
Step 6 of 7: 3-phosphoshikimate 1-carboxyvinyltransferase (EC 2.5.1.19). Genes: aroA (BVER_00170, A0A0L0MCV0)
  3-phosphoshikimate + phosphoenolpyruvate = 5-O-(1-carboxyvinyl)-3-phosphoshikimate + phosphate [RHEA:21256]
Step 7 of 7: chorismate synthase (EC 4.2.3.5). Genes: aroC (BVER_04617, A0A0L0MCH0)
  5-O-(1-carboxyvinyl)-3-phosphoshikimate = chorismate + phosphate [RHEA:21020]

Pathway: chorismate biosynthesis (metabolic intermediate biosynthesis) in Candidatus Burkholderia verschuerenii.
